Agmatine biosynthesis in Stenotrophomonas daejeonensis

Class: Amine and polyamine biosynthesis. Proteins placed by automatic annotation (unreviewed entries).

Sub-pathway: agmatine from L-arginine
Step 1 of 1: arginine decarboxylase (EC 4.1.1.19). Genes: speA (ABB34_01645, A0A0R0E272)
  L-arginine + H(+) = agmatine + CO2 [RHEA:17641]
